One subsystem of allMatrix (Yeast-Species-GEMs, otherchanges), a genome-scale metabolic model of Saccharomyces cerevisiae S288C: 22 reactions and 18 genes.

- ATP + N-acetyl-L-glutamate => ADP + N-acetyl-L-gamma-glutamyl phosphate in the mitochondrion. acetylglutamate kinase (EC 1.2.1.38, 2.7.2.8), encoded by ARG56 [YER069W].
- H+ + N-acetyl-L-gamma-glutamyl phosphate + NADPH => 2-acetamido-5-oxopentanoate + NADP(+) + phosphate in the mitochondrion. N-acetyl-g-glutamyl-phosphate reductase (EC 1.2.1.38, 2.7.2.8), encoded by ARG56 [YER069W].
- 2-acetamido-5-oxopentanoate + L-glutamate => 2-oxoglutarate + N(2)-acetyl-L-ornithine in the mitochondrion. acteylornithine transaminase (EC 2.6.1.11), encoded by ARG8 [YOL140W].
- 2-oxoglutarate + L-alanine <=> L-glutamate + pyruvate in the mitochondrion. L-alanine transaminase (EC 2.6.1.2), encoded by ALT1 [YLR089C].
- L-glutamate + oxaloacetate => 2-oxoglutarate + L-aspartate in the mitochondrion. aspartate transaminase (EC 2.6.1.1), encoded by AAT1 [YKL106W].
- 2-oxoglutarate + erythro-4-hydroxy-L-glutamic acid => 4-hydroxy-2-oxoglutarate + L-glutamate in the mitochondrion. L-erythro-4-hydroxyglutamate:2-oxoglutarate aminotransferase (EC 2.6.1.1), encoded by AAT1 [YKL106W].
- acetyl-CoA + L-glutamate <=> CoA + H+ + N-acetyl-L-glutamate in the mitochondrion. N-acteylglutamate synthase (EC 2.3.1.1, 2.3.1.35), encoded by ARG2 [YJL071W] or ARG7 [YMR062C].
- L-glutamate + N(2)-acetyl-L-ornithine => N-acetyl-L-glutamate + ornithine in the mitochondrion. ornithine transacetylase (EC 2.3.1.1, 2.3.1.35), encoded by ARG7 [YMR062C].
- 3 H+ + H2O + urea-1-carboxylic acid => 2 ammonium + 2 CO2 in the cytoplasm. allophanate hydrolase (EC 3.5.1.54, 6.3.4.6), encoded by DUR12 [YBR208C].
- H2O + L-arginine => ornithine + urea in the cytoplasm. arginase (EC 3.5.3.1), encoded by CAR1 [YPL111W].
- carbamoyl phosphate + ornithine => H+ + L-citrulline + phosphate in the cytoplasm. ornithine carbamoyltransferase (EC 2.1.3.3), encoded by ARG3 [YJL088W].
- ATP + L-aspartate + L-citrulline <=> (N(omega)-L-arginino)succinic acid + AMP + diphosphate + H+ in the cytoplasm. argininosuccinate synthase (EC 6.3.4.5), encoded by ARG1 [YOL058W].
- (N(omega)-L-arginino)succinic acid <=> fumarate + L-arginine in the cytoplasm. argininosuccinate lyase (EC 4.3.2.1), encoded by DED81 [YHR019C].
- ATP + bicarbonate + urea => ADP + H+ + phosphate + urea-1-carboxylic acid in the cytoplasm. urea carboxylase (EC 3.5.1.54, 6.3.4.6), encoded by DUR12 [YBR208C].
- 2-oxoglutarate + L-aspartate <=> L-glutamate + oxaloacetate in the cytoplasm. aspartate transaminase (EC 2.6.1.1), encoded by AAT2 [YLR027C] or yHMPu5000034594_Starmera_quercuum@Seq_2191 or Xylona_heveae@Seq_4067 or AAT1 [YKL106W] or yHMPu5000035261_Candida_ponderosae@Seq_4094.
- H2O + L-glutamate + NAD => 2-oxoglutarate + ammonium + H+ + NADH in the cytoplasm. glutamate dehydrogenase (NAD) (EC 1.4.1.2), encoded by GDH2 [YDL215C].
- 2-oxoglutarate + ammonium + H+ + NADPH => H2O + L-glutamate + NADP(+) in the cytoplasm. glutamate dehydrogenase (NADP) (EC 1.4.1.4), encoded by GDH3 [YAL062W].
- ammonium + ATP + L-glutamate => ADP + H+ + L-glutamine + phosphate in the cytoplasm. glutamine synthetase (EC 6.3.1.2), encoded by GLN1 [YPR035W].
- 2-oxoglutarate + erythro-4-hydroxy-L-glutamic acid => 4-hydroxy-2-oxoglutarate + L-glutamate in the cytoplasm. L-erythro-4-hydroxyglutamate:2-oxoglutarate aminotransferase (EC 2.6.1.1), encoded by AAT2 [YLR027C].
- 2-oxoglutarate + L-aspartate <=> L-glutamate + oxaloacetate in the peroxisome. aspartate transaminase (EC 2.6.1.1), encoded by AAT2 [YLR027C].
- 3-(4-hydroxyphenyl)pyruvate + L-glutamate => 2-oxoglutarate + L-tyrosine in the peroxisome. tyrosine transaminase (EC 2.6.1.1), encoded by AAT2 [YLR027C].
- 2-oxoglutarate + erythro-4-hydroxy-L-glutamic acid => 4-hydroxy-2-oxoglutarate + L-glutamate in the peroxisome. L-erythro-4-hydroxyglutamate:2-oxoglutarate aminotransferase (EC 2.6.1.1), encoded by AAT2 [YLR027C].

Subsystem: Arginine biosynthesis